# Phenylalanine metabolism - Aerococcus viridans
KEGG pathway avs00360
Organism: Aerococcus viridans (Prokaryotes > Bacteria > Bacilli > Aerococcus)
Derived from the reference map by orthology, which does not show that the pathway is active here.
Class: Metabolism > Amino acid metabolism

Reactions
* 2-(1,2-Epoxy-1,2-dihydrophenyl)acetyl-CoA <=> 2-Oxepin-2(3H)-ylideneacetyl-CoA (R09837, EC 5.3.3.18). Catalysed by 2-(1,2-epoxy-1,2-dihydrophenyl)acetyl-CoA isomerase: AWM76_09205.
* 3-Oxo-5,6-dehydrosuberyl-CoA => 5-Carboxy-2-pentenoyl-CoA. 3-Oxo-5,6-dehydrosuberyl-CoA + CoA <=> 5-Carboxy-2-pentenoyl-CoA + Acetyl-CoA (R09839, EC 2.3.1.223). Catalysed by 2-(1,2-epoxy-1,2-dihydrophenyl)acetyl-CoA isomerase: AWM76_09205.
* Phenylpyruvate <=> L-Phenylalanine. L-Phenylalanine + 2-Oxoglutarate <=> Phenylpyruvate + L-Glutamate (R00694, EC 2.6.1.9). Catalysed by histidinol-phosphate aminotransferase: AWM76_02400.
* 2-Phenylacetamide => Phenylacetic acid. 2-Phenylacetamide + H2O <=> Phenylacetic acid + Ammonia (R02540, EC 3.5.1.4). Catalysed by amidase: AWM76_09495.
